Adenosylcobalamin biosynthesis in Methylobacterium soli

Class: Cofactor biosynthesis. Proteins placed by automatic annotation (unreviewed entries).

Sub-pathway: cob(II)yrinate a,c-diamide from precorrin-2 (aerobic route)
Step 9 of 10: hydrogenobyrinic acid a,c-diamide synthase (glutamine-hydrolyzing) (EC 6.3.5.9). Genes: cobB (F6X53_10050, A0A6L3T3Y2)
  hydrogenobyrinate + 2 L-glutamine + 2 ATP + 2 H2O = hydrogenobyrinate a,c-diamide + 2 L-glutamate + 2 ADP + 2 phosphate + 2 H(+) [RHEA:12544]

Sub-pathway: adenosylcobalamin from cob(II)yrinate a,c-diamide
Step 2 of 7: corrinoid adenosyltransferase (EC 2.5.1.17). Genes: cobO (F6X53_09975, A0A6L3T805)
  2 cob(II)yrinate a,c diamide + reduced [electron-transfer flavoprotein] + 2 ATP = 2 adenosylcob(III)yrinate a,c-diamide + 2 triphosphate + oxidized [electron-transfer flavoprotein] + 3 H(+) [RHEA:11528]
  2 cob(II)alamin + reduced [electron-transfer flavoprotein] + 2 ATP = 2 adenosylcob(III)alamin + 2 triphosphate + oxidized [electron-transfer flavoprotein] + 3 H(+) [RHEA:28671]
Step 2 of 7: corrinoid adenosyltransferase (EC 2.5.1.17). Genes: F6X53_02775 (A0A6L3T353)
  2 cob(II)alamin + reduced [electron-transfer flavoprotein] + 2 ATP = 2 adenosylcob(III)alamin + 2 triphosphate + oxidized [electron-transfer flavoprotein] + 3 H(+) [RHEA:28671]
  2 cob(II)yrinate a,c diamide + reduced [electron-transfer flavoprotein] + 2 ATP = 2 adenosylcob(III)yrinate a,c-diamide + 2 triphosphate + oxidized [electron-transfer flavoprotein] + 3 H(+) [RHEA:11528]
Step 5 of 7: adenosylcobinamide-phosphate guanylyltransferase (EC 2.7.7.62); adenosylcobinamide kinase (EC 2.7.1.156). Genes: cobU (F6X53_09980, A0A6L3SZT7)
  adenosylcob(III)inamide phosphate + GTP + H(+) = adenosylcob(III)inamide-GDP + diphosphate [RHEA:22712]
  adenosylcob(III)inamide + GTP = adenosylcob(III)inamide phosphate + GDP + H(+) [RHEA:15765]
  adenosylcob(III)inamide + ATP = adenosylcob(III)inamide phosphate + ADP + H(+) [RHEA:15769]
Step 7 of 7: adenosylcobinamide-GDP ribazoletransferase (EC 2.7.8.26). Genes: cobS (F6X53_03390, A0A6L3T5P2)
  alpha-ribazole + adenosylcob(III)inamide-GDP = adenosylcob(III)alamin + GMP + H(+) [RHEA:16049]
  alpha-ribazole 5'-phosphate + adenosylcob(III)inamide-GDP = adenosylcob(III)alamin 5'-phosphate + GMP + H(+) [RHEA:23560]

Not placed at a step:
Member: threonine-phosphate decarboxylase (EC 4.1.1.81). Genes: F6X53_09960 (A0A6L3SZL5)
  O-phospho-L-threonine + H(+) = (R)-1-aminopropan-2-yl phosphate + CO2 [RHEA:11492]
Other members. Genes: cbiE (F6X53_10035, A0A6L3SZM5), cobJ (F6X53_10025, A0A6L3SZM6), cobD (F6X53_09965, A0A6L3SZS1), F6X53_10020 (A0A6L3SZU6), cobM (F6X53_10045, A0A6L3T0Y6), F6X53_10015 (A0A6L3T1D4), F6X53_10030 (A0A6L3T3P5), cobQ (F6X53_09970, A0A6L3T3Y4)
